Galactose metabolism in Oxynema acuminatum PCC 6304

Class: Carbohydrate metabolism. Proteins placed by automatic annotation (unreviewed entries).

Member: UDP-glucose 4-epimerase (EC 5.1.3.2). Genes: Oscil6304_1952 (K9THK3)
  UDP-alpha-D-glucose = UDP-alpha-D-galactose [RHEA:22168]
